One subsystem of Gut microbiome atlas model msp_0799, a genome-scale metabolic model of unclassified Bacteroides (metagenomic species pangenome msp_0799): 10 reactions.
The model file names no subsystems; reactions are grouped by the subsystem or pathway that their identifiers have in BiGG, VMH, KEGG or MetaCyc, so a group may be only a fragment of its pathway.

reaction | equation | compartment | EC | gene rule | PMID
5alpha-pregnane-3,20-dione:NADP+ 5-oxidoreductase | NADPH + H+ + Progesterone => NADP + 5alpha-Pregnane-3,20-dione | cytosol | 1.3.1.30 | - | -
3beta-Hydroxyandrost-5-en-17-one 3-sulfate sulfohydrolase | H2O + Dehydroepiandrosterone sulfate => Sulfate + H+ + DHA | cytosol | 3.1.6.2 | - | -
Cholesterol-sulfate sulfohydrolase | Sulfate + Cholesterol <=> H2O + Cholesterol sulfate | cytosol | 3.1.6.2 | - | -
Pregnenolone-sulfate sulfohydrolase | Sulfate + Pregnenolone <=> H2O + Pregnenolone sulfate | cytosol | 3.1.6.2 | - | -
Estrone 3-sulfate sulfohydrolase | H2O + Estrone 3-sulfate => Sulfate + H+ + Estrone | cytosol | 3.1.6.1 | - | -
Cortolone:NAD+ oxidoreductase | NADH + H+ + Urocortisone => NAD + Cortolone | cytosol | 1.1.1.53 | - | -
Cortol:NAD+ oxidoreductase | NADH + H+ + Urocortisol => NAD + Cortol | cytosol | 1.1.1.53 | - | -
3alpha,20alpha,21-Trihydroxy-5beta-pregnane-11-one:NAD+ | NADH + H+ + 5beta-Pregnane-3alpha,21-diol-11,20-dione => NAD + 3alpha,20alpha,21-Trihydroxy-5beta-pregnane-11-one | cytosol | 1.1.1.53 | - | -
Pregnanediol:NAD+ oxidoreductase | NADH + H+ + 3alpha-Hydroxy-5beta-pregnane-20-one => NAD + Diol | cytosol | 1.1.1.53 | - | -
5alpha-Dihydrodeoxycorticosterone:NADP+ 5-oxidoreductase | NADPH + H+ + DOC <=> NADP + Allopregnane-21-ol-3,20-dione | cytosol | 1.3.1.30 | - | -

Subsystem: Steroid hormone biosynthesis